L-methionine biosynthesis via de novo pathway in Roseovarius litorisediminis

Class: Amino-acid biosynthesis. Proteins placed by automatic annotation (unreviewed entries).

Sub-pathway: L-homocysteine from O-succinyl-L-homoserine
Step 1 of 1. Genes: metZ (PEL8287_01417, A0A1Y5S1C0)
  O-succinyl-L-homoserine + hydrogen sulfide = L-homocysteine + succinate [RHEA:27826]

Sub-pathway: L-homoserine from L-aspartate
Step 1 of 3: aspartate kinase (EC 2.7.2.4). Genes: ask (PEL8287_02511, A0A1Y5SZ37)
  L-aspartate + ATP = 4-phospho-L-aspartate + ADP [RHEA:23776]
Step 2 of 3: aspartate-semialdehyde dehydrogenase (EC 1.2.1.11). Genes: asd2 (PEL8287_00854, A0A1Y5RQW4)
  L-aspartate 4-semialdehyde + phosphate + NADP(+) = 4-phospho-L-aspartate + NADPH + H(+) [RHEA:24284]

Sub-pathway: O-acetyl-L-homoserine from L-homoserine
Step 1 of 1: homoserine O-acetyltransferase (EC 2.3.1.31). Genes: metA (PEL8287_00416, A0A1Y5RA49)
  L-homoserine + acetyl-CoA = O-acetyl-L-homoserine + CoA [RHEA:13701]

Not placed at a step:
Other members. Genes: hom (PEL8287_01504, A0A1Y5S3Y3)
